5,6,7,8-tetrahydromethanopterin biosynthesis in Halococcus hamelinensis 100A6

Class: Cofactor biosynthesis. Proteins placed by automatic annotation (unreviewed entries).

Member: GTP cyclohydrolase IV (EC 3.5.4.39). Genes: mptA (C447_04031, M0M5H9)
  GTP + H2O = 7,8-dihydroneopterin 2',3'-cyclic phosphate + formate + diphosphate + H(+) [RHEA:25860]
Member: beta-ribofuranosylphenol 5'-phosphate synthase (EC 2.4.2.54). Genes: C447_06201 (M0M177)
  5-phospho-alpha-D-ribose 1-diphosphate + 4-hydroxybenzoate + H(+) = 4-(beta-D-ribofuranosyl)phenol 5'-phosphate + CO2 + diphosphate [RHEA:48556]
